EMBL GEMs Methyloversatilis thermotolerans 3t: Membrane Lipid Metabolism
Organism: Methyloversatilis thermotolerans 3t
54 reactions and 25 genes.
The model file names no subsystems; reactions are grouped by the subsystem or pathway that their identifiers have in BiGG, VMH, KEGG or MetaCyc, so a group may be only a fragment of its pathway.

1. Acyl-CoA dehydrogenase (butanoyl-CoA) (ACOAD1f), EC 1.3.99.3
   Butanoyl-CoA + FAD ⇌ Crotonoyl-CoA + FADH2  (cytosol)
   Genes: WP_018411072.1 or WP_018413379.1

2. 3-hydroxyacyl-CoA dehydratase (3-hydroxybutanoyl-CoA) (ECOAH1), EC 4.2.1.55
   (S)-3-Hydroxybutanoyl-CoA ⇌ Crotonoyl-CoA + H2O  (cytosol)
   Genes: WP_018410398.1 or WP_018411920.1 or WP_018413381.1

3. Acyl-CoA dehydrogenase (hexanoyl-CoA) (ACOAD2f), EC 1.3.99.3
   FAD + Hexanoyl-CoA (n-C6:0CoA) ⇌ FADH2 + Trans-Hex-2-enoyl-CoA  (cytosol)
   Genes: WP_018411072.1 or WP_018413379.1

4. 3-hydroxyacyl-CoA dehydratase (3-hydroxyhexanoyl-CoA) (ECOAH2), EC 4.2.1.74
   (S)-3-Hydroxyhexanoyl-CoA ⇌ H2O + Trans-Hex-2-enoyl-CoA  (cytosol)
   Genes: WP_018410398.1 or WP_018411920.1 or WP_018413381.1

5. Acyl-CoA dehydrogenase (octanoyl-CoA) (ACOAD3f), EC 1.3.99.3
   FAD + Octanoyl-CoA (n-C8:0CoA) ⇌ FADH2 + Trans-Oct-2-enoyl-CoA  (cytosol)
   Genes: WP_018411072.1 or WP_018413379.1

6. 3-hydroxyacyl-CoA dehydratase (3-hydroxyoctanoyl-CoA) (ECOAH3), EC 4.2.1.74
   (S)-3-Hydroxyoctanoyl-CoA ⇌ H2O + Trans-Oct-2-enoyl-CoA  (cytosol)
   Genes: WP_018410398.1 or WP_018411920.1 or WP_018413381.1

7. Acyl-CoA dehydrogenase (dodecanoyl-CoA) (ACOAD5f), EC 1.3.99.3
   Dodecanoyl-CoA (n-C12:0CoA) + FAD → Trans-Dodec-2-enoyl-CoA + FADH2  (cytosol)
   Genes: WP_018411072.1 or WP_018413379.1

8. 3-hydroxyacyl-CoA dehydratase (3-hydroxydodecanoyl-CoA) (ECOAH5), EC 4.2.1.74
   (S)-3-Hydroxydodecanoyl-CoA ⇌ Trans-Dodec-2-enoyl-CoA + H2O  (cytosol)
   Genes: WP_018410398.1 or WP_018411920.1 or WP_018413381.1

9. Acyl-CoA dehydrogenase (tetradecanoyl-CoA) (ACOAD6f), EC 1.3.99.3
   FAD + Tetradecanoyl-CoA (n-C14:0CoA) ⇌ FADH2 + Trans-Tetradec-2-enoyl-CoA  (cytosol)
   Genes: WP_018411072.1 or WP_018413379.1

10. 3-cis-2-trans-enoyl-CoA isomerase (CTECOAI6), EC 5.3.3.8
   Tetradecenoyl-CoA (n-C14:1CoA) ⇌ Trans-Tetradec-2-enoyl-CoA  (cytosol)
   Genes: WP_018409935.1 or WP_018410398.1 or WP_018411920.1

11. 3-hydroxyacyl-CoA dehydratase (3-hydroxytetradecanoyl-CoA) (ECOAH6), EC 4.2.1.74
   (S)-3-Hydroxytetradecanoyl-CoA ⇌ H2O + Trans-Tetradec-2-enoyl-CoA  (cytosol)
   Genes: WP_018410398.1 or WP_018411920.1 or WP_018413381.1

12. Acyl-CoA dehydrogenase (octadecanoyl-CoA) (ACOAD8f)
   FAD + Stearoyl-CoA (n-C18:0CoA) ⇌ FADH2 + Trans-Octadec-2-enoyl-CoA  (cytosol)
   Genes: WP_018411072.1 or WP_018413379.1

13. 3-cis-2-trans-enoyl-CoA isomerase (CTECOAI8), EC 5.3.3.8
   Octadecenoyl-CoA (n-C18:1CoA) ⇌ Trans-Octadec-2-enoyl-CoA  (cytosol)
   Genes: WP_018409935.1 or WP_018410398.1 or WP_018411920.1

14. 3-hydroxyacyl-CoA dehydratase (3-hydroxyoctadecanoyl-CoA) (ECOAH8), EC 4.2.1.134
   (S)-3-Hydroxyoctadecanoyl-CoA ⇌ H2O + Trans-Octadec-2-enoyl-CoA  (cytosol)
   Genes: WP_018410398.1 or WP_018411920.1 or WP_018413381.1

15. 3-cis-2-trans-enoyl-CoA isomerase (CTECOAI7), EC 5.3.3.8
   Hexadecenoyl-CoA (n-C16:1CoA) ⇌ Trans-Hexadec-2-enoyl-CoA  (cytosol)
   Genes: WP_018409935.1 or WP_018410398.1 or WP_018411920.1

16. Acyl-CoA dehydrogenase (hexadecanoyl-CoA) (ACOAD7f), EC 1.3.99.3
   FAD + Palmitoyl-CoA (n-C16:0CoA) ⇌ FADH2 + Trans-Hexadec-2-enoyl-CoA  (cytosol)
   Genes: WP_018411072.1 or WP_018413379.1

17. 3-hydroxyacyl-CoA dehydratase (3-hydroxyhexadecanoyl-CoA) (ECOAH7), EC 4.2.1.74
   (S)-3-Hydroxyhexadecanoyl-CoA ⇌ H2O + Trans-Hexadec-2-enoyl-CoA  (cytosol)
   Genes: WP_018410398.1 or WP_018411920.1 or WP_018413381.1

18. Acetyl-CoA C-acetyltransferase (ACACT1r), EC 2.3.1.9
   2 Acetyl-CoA ⇌ Acetoacetyl-CoA + CoA  (cytosol)
   Genes: WP_018411305.1 or WP_018413380.1 or WP_018413385.1

19. 3-hydroxyacyl-CoA dehydrogenase (acetoacetyl-CoA) (HACD1), EC 1.1.1.35
   Acetoacetyl-CoA + H+ + NADH ⇌ (S)-3-Hydroxybutanoyl-CoA + NAD+  (cytosol)
   Genes: WP_018413381.1

20. 3-hydroxyacyl-CoA dehydrogenase (acetoacetyl-CoA) (HACD1i), EC 1.1.1.35
   (S)-3-Hydroxybutanoyl-CoA + NAD+ → Acetoacetyl-CoA + H+ + NADH  (cytosol)
   Genes: WP_018409935.1 or WP_018413381.1

21. 3-ketoacyl-CoA thiolase (KAT1), EC 2.3.1.9
   Acetoacetyl-CoA + CoA → 2 Acetyl-CoA  (cytosol)
   Genes: WP_018410972.1 or WP_018413380.1

22. Acetyl-CoA C-acyltransferase (butanoyl-CoA) (r) (ACACT2r), EC 2.3.1.9
   Acetyl-CoA + Butanoyl-CoA ⇌ 3-Oxohexanoyl-CoA + CoA  (cytosol)
   Genes: WP_018411305.1 or WP_018413380.1 or WP_018413385.1

23. 3-hydroxyacyl-CoA dehydrogenase (3-oxohexanoyl-CoA) (HACD2), EC 1.1.1.35
   3-Oxohexanoyl-CoA + H+ + NADH ⇌ (S)-3-Hydroxyhexanoyl-CoA + NAD+  (cytosol)
   Genes: WP_018413381.1 or WP_018413384.1

24. 3-hydroxyacyl-CoA dehydrogenase (3-oxohexanoyl-CoA) (HACD2i), EC 1.1.1.35
   (S)-3-Hydroxyhexanoyl-CoA + NAD+ → 3-Oxohexanoyl-CoA + H+ + NADH  (cytosol)
   Genes: WP_018409935.1 or WP_018413381.1

25. Acetyl-CoA C-acyltransferase (hexanoyl-CoA) (r) (ACACT3r), EC 2.3.1.9
   Acetyl-CoA + Hexanoyl-CoA (n-C6:0CoA) ⇌ 3-Oxooctanoyl-CoA + CoA  (cytosol)
   Genes: WP_018411305.1 or WP_018413380.1 or WP_018413385.1

26. 3-hydroxyacyl-CoA dehydrogenase (3-oxooctanoyl-CoA) (HACD3), EC 1.1.1.35
   3-Oxooctanoyl-CoA + H+ + NADH ⇌ (S)-3-Hydroxyoctanoyl-CoA + NAD+  (cytosol)
   Genes: WP_018413381.1 or WP_018413384.1

27. 3-hydroxyacyl-CoA dehydrogenase (3-oxooctanoyl-CoA) (HACD3i), EC 1.1.1.35
   (S)-3-Hydroxyoctanoyl-CoA + NAD+ → 3-Oxooctanoyl-CoA + H+ + NADH  (cytosol)
   Genes: WP_018409935.1 or WP_018413381.1

28. Acetyl-CoA C-acyltransferase (octanoyl-CoA) (r) (ACACT4r), EC 2.3.1.9
   Acetyl-CoA + Octanoyl-CoA (n-C8:0CoA) ⇌ 3-Oxodecanoyl-CoA + CoA  (cytosol)
   Genes: WP_018411305.1 or WP_018413380.1 or WP_018413385.1

29. 3-hydroxyacyl-CoA dehydrogenase (3-oxodecanoyl-CoA) (HACD4), EC 1.1.1.35
   3-Oxodecanoyl-CoA + H+ + NADH ⇌ (S)-3-Hydroxydecanoyl-CoA + NAD+  (cytosol)
   Genes: WP_018413381.1 or WP_018413384.1

30. 3-hydroxyacyl-CoA dehydratase (3-hydroxydecanoyl-CoA) (ECOAH4), EC 4.2.1.74
   (S)-3-Hydroxydecanoyl-CoA ⇌ Trans-Dec-2-enoyl-CoA + H2O  (cytosol)
   Genes: WP_018410398.1 or WP_018411920.1 or WP_018413381.1

31. Acyl-CoA dehydrogenase (decanoyl-CoA) (ACOAD4f), EC 1.3.99.3
   Decanoyl-CoA (n-C10:0CoA) + FAD ⇌ Trans-Dec-2-enoyl-CoA + FADH2  (cytosol)
   Genes: WP_018411072.1 or WP_018413379.1

32. 3-hydroxyacyl-CoA dehydrogenase (3-oxodecanoyl-CoA) (HACD4i), EC 1.1.1.35
   (S)-3-Hydroxydecanoyl-CoA + NAD+ → 3-Oxodecanoyl-CoA + H+ + NADH  (cytosol)
   Genes: WP_018409935.1 or WP_018413381.1

33. Acetyl-CoA C-acyltransferase (dodecanoyl-CoA) (r) (ACACT6r), EC 2.3.1.9
   Acetyl-CoA + Dodecanoyl-CoA (n-C12:0CoA) ⇌ 3-Oxotetradecanoyl-CoA + CoA  (cytosol)
   Genes: WP_018411305.1 or WP_018413380.1 or WP_018413385.1

34. 3-hydroxyacyl-CoA dehydrogenase (3-oxotetradecanoyl-CoA) (HACD6), EC 1.1.1.35
   3-Oxotetradecanoyl-CoA + H+ + NADH ⇌ (S)-3-Hydroxytetradecanoyl-CoA + NAD+  (cytosol)
   Genes: WP_018413381.1 or WP_018413384.1

35. 3-hydroxyacyl-CoA dehydrogenase (3-oxotetradecanoyl-CoA) (HACD6i), EC 1.1.1.35
   (S)-3-Hydroxytetradecanoyl-CoA + NAD+ → 3-Oxotetradecanoyl-CoA + H+ + NADH  (cytosol)
   Genes: WP_018409935.1 or WP_018413381.1

36. Acetyl-CoA C-acyltransferase (tetradecanoyl-CoA) (r) (ACACT7r), EC 2.3.1.9
   Acetyl-CoA + Tetradecanoyl-CoA (n-C14:0CoA) ⇌ 3-Oxohexadecanoyl-CoA + CoA  (cytosol)
   Genes: WP_018411305.1 or WP_018413380.1 or WP_018413385.1

37. 3-hydroxyacyl-CoA dehydrogenase (3-oxohexadecanoyl-CoA) (HACD7), EC 1.1.1.35
   3-Oxohexadecanoyl-CoA + H+ + NADH ⇌ (S)-3-Hydroxyhexadecanoyl-CoA + NAD+  (cytosol)
   Genes: WP_018413381.1 or WP_018413384.1

38. 3-hydroxyacyl-CoA dehydrogenase (3-oxohexadecanoyl-CoA) (HACD7i), EC 1.1.1.35
   (S)-3-Hydroxyhexadecanoyl-CoA + NAD+ → 3-Oxohexadecanoyl-CoA + H+ + NADH  (cytosol)
   Genes: WP_018409935.1 or WP_018413381.1

39. Acetyl-CoA acyltransferase (hexadecanoyl-CoA), (r) (ACACT8r)
   3-Oxooctadecanoyl-CoA + CoA ⇌ Acetyl-CoA + Palmitoyl-CoA (n-C16:0CoA)  (cytosol)
   Genes: WP_018411305.1 or WP_018413380.1

40. Acetyl-CoA carboxylase (ACCOAC), EC 6.4.1.2
   Acetyl-CoA + ATP + Bicarbonate → ADP + H+ + Malonyl-CoA + Phosphate  (cytosol)
   Genes: WP_018409988.1 and WP_018411032.1 and WP_018413155.1 and WP_018413156.1

41. Malonyl-CoA-ACP transacylase (MCOATA), EC 2.3.1.86
   Acyl carrier protein + Malonyl-CoA ⇌ CoA + Malonyl-[acyl-carrier protein]  (cytosol)
   Genes: WP_018409903.1 or WP_018410309.1 or (WP_018410309.1 and WP_018410311.1)

42. Fatty acid biosynthesis (n-C12:0) (C120SN)
   Acetoacetyl-ACP + 14 H+ + 4 Malonyl-[acyl-carrier protein] + 10 NADPH → 4 Acyl carrier protein + 4 CO2 + Dodecanoyl-ACP (n-C12:0ACP) + 5 H2O + 10 NADP+  (cytosol)
   Genes: WP_018410149.1 and WP_018410312.1 and WP_026224478.1 and WP_088178477.1

43. Acetyl-CoA ACP transacylase (ACOATA), EC 2.3.1.86
   Acyl carrier protein + Acetyl-CoA ⇌ Acetyl-ACP + CoA  (cytosol)
   Genes: WP_018410308.1 or WP_018410312.1 or (WP_018410308.1 and WP_018410311.1)

44. Beta-ketoacyl-ACP synthase (KAS14), EC 2.3.1.86
   Acetyl-ACP + H+ + Malonyl-[acyl-carrier protein] → Acyl carrier protein + Acetoacetyl-ACP + CO2  (cytosol)
   Genes: WP_018410308.1 or WP_018410312.1

45. Fatty acid biosynthesis (n-C14:0) (C140SN)
   Acetoacetyl-ACP + 17 H+ + 5 Malonyl-[acyl-carrier protein] + 12 NADPH → 5 Acyl carrier protein + 5 CO2 + 6 H2O + Myristoyl-ACP (n-C14:0ACP) + 12 NADP+  (cytosol)
   Genes: WP_018410149.1 and WP_018410312.1 and WP_026224478.1 and WP_088178477.1

46. Fatty acid biosynthesis (n-C16:0) (C160SN)
   Acetoacetyl-ACP + 20 H+ + 6 Malonyl-[acyl-carrier protein] + 14 NADPH → 6 Acyl carrier protein + 6 CO2 + 7 H2O + 14 NADP+ + Palmitoyl-ACP (n-C16:0ACP)  (cytosol)
   Genes: WP_018410149.1 and WP_018410312.1 and WP_026224478.1 and WP_088178477.1

47. 3-hydroxy-myristoyl-ACP synthesis (KAS16)
   Dodecanoyl-ACP (n-C12:0ACP) + 2 H+ + Malonyl-[acyl-carrier protein] + NADPH → (R)-3-Hydroxytetradecanoyl-[acyl-carrier protein] + Acyl carrier protein + CO2 + NADP+  (cytosol)
   Genes: WP_018410312.1 and WP_088178477.1

48. Beta-ketoacyl-ACP synthase (2) (KAS15), EC 2.3.1.180
   Acetyl-CoA + H+ + Malonyl-[acyl-carrier protein] → Acetoacetyl-ACP + CO2 + CoA  (cytosol)
   Genes: WP_018410308.1 or WP_018410312.1

49. Malonyl-ACP decarboxylase (MACPD), EC 4.1.1.87
   H+ + Malonyl-[acyl-carrier protein] → Acetyl-ACP + CO2  (cytosol)
   Genes: WP_018410308.1 or WP_018410312.1 or (WP_018409906.1 and WP_018409907.1)

50. Acetyl-CoA C-acyltransferase (decanoyl-CoA) (r) (ACACT5r), EC 2.3.1.9
   3-Oxododecanoyl-CoA + CoA → Acetyl-CoA + Decanoyl-CoA (n-C10:0CoA)  (cytosol)
   Genes: WP_018411305.1 or WP_018413380.1 or WP_018413385.1

51. 3-hydroxyacyl-CoA dehydrogenase (3-oxododecanoyl-CoA) (HACD5), EC 1.1.1.35
   3-Oxododecanoyl-CoA + H+ + NADH ⇌ (S)-3-Hydroxydodecanoyl-CoA + NAD+  (cytosol)
   Genes: WP_018413381.1 or WP_018413384.1

52. 3-hydroxyacyl-CoA dehydrogenase (3-oxododecanoyl-CoA) (HACD5i), EC 1.1.1.35
   (S)-3-Hydroxydodecanoyl-CoA + NAD+ → 3-Oxododecanoyl-CoA + H+ + NADH  (cytosol)
   Genes: WP_018409935.1 or WP_018413381.1

53. 3-hydroxyacyl-CoA dehydrogenase (3-oxooctadecanoyl-CoA), peroxisomal (HACD8), EC 1.1.1.35
   3-Oxooctadecanoyl-CoA + H+ + NADH ⇌ (S)-3-Hydroxyoctadecanoyl-CoA + NAD+  (cytosol)
   Genes: WP_018413381.1

54. 3-hydroxyacyl-CoA dehydrogenase (3-oxooctadecanoyl-CoA) (HACD8i), EC 1.1.1.35
   (S)-3-Hydroxyoctadecanoyl-CoA + NAD+ → 3-Oxooctadecanoyl-CoA + H+ + NADH  (cytosol)
   Genes: WP_018409935.1 or WP_018413381.1